Pathway: Lipoic acid metabolism - Streptococcus pseudoporcinus
KEGG pathway spsu00785
Organism: Streptococcus pseudoporcinus (Prokaryotes > Bacteria > Bacilli > Streptococcus)
Projected from a reference pathway through KEGG orthologs, so not all of it need apply to this organism.
Class: Metabolism > Metabolism of cofactors and vitamins

Pyruvate oxidation, pyruvate => acetyl-CoA (module M00307, complete in this genome)
1. Pyruvate + Thiamin diphosphate => 2-(alpha-Hydroxyethyl)thiamine diphosphate. Pyruvate + Thiamin diphosphate <=> 2-(alpha-Hydroxyethyl)thiamine diphosphate + CO2 (R00014, EC 1.2.4.1). Catalysed by pyruvate dehydrogenase E1 component subunit alpha: acoA_1 (NCTC13786_00412), acoA_2 (NCTC13786_00836); pyruvate dehydrogenase E1 component subunit beta: bfmBAB (NCTC13786_00411), pdhB (NCTC13786_00835).
2. 2-(alpha-Hydroxyethyl)thiamine diphosphate + Enzyme N6-(lipoyl)lysine <=> [Dihydrolipoyllysine-residue acetyltransferase] S-acetyldihydrolipoyllysine + Thiamin diphosphate (R03270, EC 1.2.4.1). Catalysed by pyruvate dehydrogenase E1 component subunit alpha: acoA_1, acoA_2; pyruvate dehydrogenase E1 component subunit beta: bfmBAB, pdhB.
3. [Dihydrolipoyllysine-residue acetyltransferase] S-acetyldihydrolipoyllysine => Acetyl-CoA + Enzyme N6-(dihydrolipoyl)lysine. Acetyl-CoA + Enzyme N6-(dihydrolipoyl)lysine <=> CoA + [Dihydrolipoyllysine-residue acetyltransferase] S-acetyldihydrolipoyllysine (R02569, EC 2.3.1.12). Catalysed by pyruvate dehydrogenase E2 component (dihydrolipoyllysine-residue acetyltransferase): pdhC (NCTC13786_00410), acoC (NCTC13786_00834).
  Alternative to steps 1-3: Pyruvate => Acetyl-CoA. Pyruvate + CoA + NAD+ <=> Acetyl-CoA + CO2 + NADH + H+ (R00209, EC 1.2.1.104). Catalysed by pyruvate dehydrogenase E1 component subunit alpha: acoA_1, acoA_2; pyruvate dehydrogenase E1 component subunit beta: bfmBAB, pdhB; dihydrolipoyl dehydrogenase: NCTC13786_00409, lpdA (NCTC13786_00833); pyruvate dehydrogenase E2 component (dihydrolipoyllysine-residue acetyltransferase): pdhC, acoC.
4. Enzyme N6-(dihydrolipoyl)lysine <=> Enzyme N6-(lipoyl)lysine. Enzyme N6-(dihydrolipoyl)lysine + NAD+ <=> Enzyme N6-(lipoyl)lysine + NADH + H+ (R07618, EC 1.8.1.4). Catalysed by dihydrolipoyl dehydrogenase: NCTC13786_00409, lpdA.

Further reactions
  Dihydrolipoylprotein => Enzyme N6-(dihydrolipoyl)lysine. Dihydrolipoylprotein + Lipoyl-carrier protein E2 <=> Glycine cleavage system H + Enzyme N6-(dihydrolipoyl)lysine (R12432, EC 2.3.1.204). Catalysed by lipoyl-[GcvH]:protein N-lipoyltransferase: lipL (NCTC13786_00249).
  Dihydrolipoylprotein <=> Lipoylprotein. Dihydrolipoylprotein + NAD+ <=> Lipoylprotein + NADH + H+ (R03815, EC 1.8.1.4). Catalysed by dihydrolipoyl dehydrogenase: NCTC13786_00409, lpdA.
  (R)-Lipoate => Lipoyl-AMP. ATP + (R)-Lipoate <=> Diphosphate + Lipoyl-AMP (R07770, EC 6.3.1.20). Catalysed by lipoate---protein ligase: lplJ (NCTC13786_00407).
  Octanoic acid => [Lipoyl-carrier protein E2]-N6-octanoyl-L-lysine. ATP + Octanoic acid + Lipoyl-carrier protein E2 <=> [Lipoyl-carrier protein E2]-N6-octanoyl-L-lysine + AMP + Diphosphate (R12429, EC 6.3.1.20). Catalysed by lipoate---protein ligase: lplJ.
  (R)-Lipoate => Lipoylprotein. ATP + (R)-Lipoate + Glycine cleavage system H <=> Lipoylprotein + AMP + Diphosphate (R12433, EC 6.3.1.20). Catalysed by lipoate---protein ligase: lplJ.
  Dihydrolipoate => Dihydrolipoyl-AMP. ATP + Dihydrolipoate <=> Dihydrolipoyl-AMP + Diphosphate (R12434). Catalysed by lipoate---protein ligase: lplJ.
  (R)-Lipoate => Enzyme N6-(lipoyl)lysine. ATP + (R)-Lipoate + Lipoyl-carrier protein E2 <=> Enzyme N6-(lipoyl)lysine + AMP + Diphosphate (R12449, EC 6.3.1.20). Catalysed by lipoate---protein ligase: lplJ.

Modules complete in this genome
  Pyruvate oxidation, pyruvate => acetyl-CoA (M00307)
